# Lipid metabolism > lipid trafficking > endoplasmic reticulum-plastid lipid transfer > TGD lipid importer complex > permease component TGD1

Organism: Trifolium pratense
Source: MapMan bin assignment (PLAZA 5.0)

Genes assigned to this bin (2):
- TPR.G25529
- TPR.G37202

Identifier: 5.8.2.2.1
Parent bin: Lipid metabolism > lipid trafficking > endoplasmic reticulum-plastid lipid transfer > TGD lipid importer complex
